Clusters of the STRING functional association network
Organism: Vigna angularis

Mixed, incl. Complex 1 protein (LYR family), and Dual specificity phosphatase, catalytic domain: A0A0L9TKT8, A0A0L9U106, A0A0L9UTD5, A0A0L9VDE3, A0A0L9VL74
Mixed, incl. NEMP family, and Oxygen-evolving enhancer protein 3: A0A0L9TM50, A0A0L9TSP2, A0A0L9U706, A0A0L9UQ94, A0A0L9V6Z1, A0A0L9VCX6
Mixed, incl. B3 domain-containing protein REM16-like, and Regulation of RNA splicing: A0A0L9TNL7, A0A0L9TNP0, A0A0L9U1U6, A0A0L9VBY2, A0A0L9VBY4
Mixed, incl. TPR and ankyrin repeat-containing protein 1, and Protein RICE SALT SENSITIVE 3-like: A0A0L9T7A5, A0A0L9TA21, A0A0L9TC23, A0A0L9TQI9, A0A0L9TQQ2, A0A0L9U8T4, A0A0L9ULX3, A0A0L9VAA5, A0A0L9VBE2, A0A0L9VBN9, A0A0L9VN99, A0A0L9VPB9
Mixed, incl. TPR and ankyrin repeat-containing protein 1, and TLD: A0A0L9TQI9, A0A0L9TQQ2, A0A0L9VAA5, A0A0L9VBE2, A0A0L9VPB9
Mixed, incl. Protein RICE SALT SENSITIVE 3-like, and SRC2/BAP, C2 domain: A0A0L9TA21, A0A0L9TC23, A0A0L9U8T4, A0A0L9ULX3, A0A0L9VBN9
Mixed, incl. O-acyltransferase WSD1-like, and Protein THYLAKOID ASSEMBLY 8-like: A0A0L9TNZ7, A0A0L9TR72, A0A0L9U9F6, A0A0L9UM89, A0A0L9UNF2, A0A0L9UPU2, A0A0L9UVR9, A0A0L9V5K0, A0A0L9V5R4, A0A0L9VBR5
Mixed, incl. PAM2-containing protein CID1/CID2, and Trihelix transcription factor ASIL1/2-like: A0A0L9TNZ7, A0A0L9U9F6, A0A0L9UPU2, A0A0L9UVR9, A0A0L9VBR5
U2 snRNP, and Positive regulation of mRNA processing: A0A0L9TAE2, A0A0L9TDK4, A0A0L9TYZ8, A0A0L9U179, A0A0L9U9G2, A0A0L9U9W7, A0A0L9UUV9, A0A0L9VCF9, A0A0L9VFA0, A0A0L9VGH3
Mixed, incl. Peroxisomal importomer complex, and Protein DEHYDRATION-INDUCED 19: A0A0L9T7E4, A0A0L9TK89, A0A0L9UBN8, A0A0L9V6Y5, A0A0L9V922, A0A0L9VC93, A0A0L9VMP0
Mostly uncharacterized, incl. Zinc finger, Dof-type, and Transcription repressor KANADI: A0A0L9T3Z0, A0A0L9T4L4, A0A0L9T8V2, A0A0L9TB07, A0A0L9TB71, A0A0L9TCD1, A0A0L9TDD6, A0A0L9TE59, A0A0L9TFX4, A0A0L9TIY8, A0A0L9TJ15, A0A0L9TJF5, A0A0L9TMJ1, A0A0L9TMT5, A0A0L9TNP4, A0A0L9TPR5, A0A0L9TRJ4, A0A0L9TVS3, A0A0L9U084, A0A0L9U443, A0A0L9U4F7, A0A0L9U676, A0A0L9U6P6, A0A0L9U6R3, A0A0L9U7L4, A0A0L9U954, A0A0L9U9E0, A0A0L9UAW8, A0A0L9UCE9, A0A0L9UCL3, A0A0L9UP85, A0A0L9UPV6, A0A0L9UQB5, A0A0L9UWH7, A0A0L9UWW2, A0A0L9UWW8, A0A0L9V1G7, A0A0L9V1H5, A0A0L9V829, A0A0L9VBQ3, A0A0L9VE02, A0A0L9VEF8, A0A0L9VET6, A0A0L9VG21, A0A0L9VGN7, A0A0L9VHA8, A0A0L9VMH5, A0A0L9VMI8, A0A0L9VMQ9, A0A0L9VMW8, A0A0L9VNC2
Mostly uncharacterized, incl. Transcription repressor KANADI, and Wall-associated receptor kinase, galacturonan-binding domain: A0A0L9T3Z0, A0A0L9T4L4, A0A0L9T8V2, A0A0L9TCD1, A0A0L9TE59, A0A0L9TFX4, A0A0L9TIY8, A0A0L9TMJ1, A0A0L9TMT5, A0A0L9TRJ4, A0A0L9TVS3, A0A0L9U443, A0A0L9U6P6, A0A0L9U954, A0A0L9UAW8, A0A0L9UCE9, A0A0L9UWH7, A0A0L9V1G7, A0A0L9V1H5, A0A0L9V829, A0A0L9VBQ3, A0A0L9VE02, A0A0L9VEF8, A0A0L9VET6, A0A0L9VGN7, A0A0L9VHA8, A0A0L9VMH5
Mostly uncharacterized, incl. Transcription repressor KANADI, and Myosin-binding protein: A0A0L9T3Z0, A0A0L9T4L4, A0A0L9T8V2, A0A0L9TCD1, A0A0L9TE59, A0A0L9TFX4, A0A0L9TIY8, A0A0L9TMJ1, A0A0L9TRJ4, A0A0L9TVS3, A0A0L9U6P6, A0A0L9U954, A0A0L9UAW8, A0A0L9UWH7, A0A0L9V1G7, A0A0L9V1H5, A0A0L9VET6
Mostly uncharacterized, incl. Myosin-binding protein, and Transcription repressor KANADI: A0A0L9T4L4, A0A0L9T8V2, A0A0L9TE59, A0A0L9TFX4, A0A0L9TMJ1, A0A0L9TRJ4, A0A0L9TVS3, A0A0L9U6P6, A0A0L9U954, A0A0L9UAW8, A0A0L9V1G7, A0A0L9V1H5
Mixed, incl. Myosin-binding protein, and Ceramidase activity: A0A0L9T4L4, A0A0L9TE59, A0A0L9TFX4, A0A0L9U6P6, A0A0L9UAW8, A0A0L9V1H5
U12-type spliceosomal complex: A0A0L9TDK4, A0A0L9UUV9, A0A0L9VCF9, A0A0L9VFA0, A0A0L9VGH3
Mixed, incl. AtC3H46-like, RNA recognition motif, and Wall-associated receptor kinase C-terminal: A0A0L9TMT5, A0A0L9U443, A0A0L9UCE9, A0A0L9V829, A0A0L9VBQ3, A0A0L9VE02, A0A0L9VEF8, A0A0L9VGN7, A0A0L9VHA8, A0A0L9VMH5
Mixed, incl. AtC3H46-like, RNA recognition motif, and Von Willebrand factor, type A: A0A0L9TMT5, A0A0L9UCE9, A0A0L9V829, A0A0L9VE02, A0A0L9VGN7
Mixed, incl. Zinc finger, Dof-type, and Transcription factor bHLH95-like, basic helix-loop-helix domain: A0A0L9TB07, A0A0L9TB71, A0A0L9TDD6, A0A0L9TJ15, A0A0L9TJF5, A0A0L9TNP4, A0A0L9TPR5, A0A0L9U084, A0A0L9U4F7, A0A0L9U676, A0A0L9U6R3, A0A0L9U7L4, A0A0L9U9E0, A0A0L9UCL3, A0A0L9UP85, A0A0L9UPV6, A0A0L9UQB5, A0A0L9UWW2, A0A0L9UWW8, A0A0L9VG21, A0A0L9VMI8, A0A0L9VMQ9, A0A0L9VMW8, A0A0L9VNC2
Mixed, incl. Transcription factor bHLH95-like, basic helix-loop-helix domain, and Regulation of exocyst localization: A0A0L9TB71, A0A0L9TDD6, A0A0L9TJ15, A0A0L9U084, A0A0L9U4F7, A0A0L9U6R3, A0A0L9U7L4, A0A0L9UP85, A0A0L9UWW2, A0A0L9VG21, A0A0L9VMI8, A0A0L9VMQ9, A0A0L9VMW8, A0A0L9VNC2
Mixed, incl. Transmembrane protein At5g59350-like, and Transcription factor bHLH95-like, basic helix-loop-helix domain: A0A0L9TB71, A0A0L9U084, A0A0L9UP85, A0A0L9UWW2, A0A0L9VG21, A0A0L9VMI8, A0A0L9VMQ9, A0A0L9VMW8
Mixed, incl. PLATZ transcription factor, and PDDEXK-like family of unknown function: A0A0L9TJF5, A0A0L9TNP4, A0A0L9U9E0, A0A0L9UPV6, A0A0L9UQB5
Mostly uncharacterized, incl. RPM1-interacting protein 4/NOI4, and Sterile alpha motif.: A0A0L9T5F8, A0A0L9T9H4, A0A0L9TFU7, A0A0L9TH46, A0A0L9TJ59, A0A0L9TM92, A0A0L9TPL5, A0A0L9TR43, A0A0L9TZM6, A0A0L9U0P1, A0A0L9U1Z6, A0A0L9U2V6, A0A0L9U4Z5, A0A0L9U9X7, A0A0L9UET5, A0A0L9ULA9, A0A0L9URV9, A0A0L9USP6, A0A0L9UWK7, A0A0L9V0B9, A0A0L9V100, A0A0L9V1S3, A0A0L9VB69, A0A0L9VEH1, A0A0L9VF33, A0A0L9VM03, A0A0L9VTB2
Mostly uncharacterized, incl. Sterile alpha motif., and ABA/WDS induced protein: A0A0L9T5F8, A0A0L9T9H4, A0A0L9TPL5, A0A0L9TR43, A0A0L9TZM6, A0A0L9U0P1, A0A0L9U1Z6, A0A0L9U9X7, A0A0L9UET5, A0A0L9URV9, A0A0L9USP6, A0A0L9V0B9, A0A0L9V100, A0A0L9V1S3, A0A0L9VEH1, A0A0L9VM03
Mostly uncharacterized, incl. ABA/WDS induced protein, and Protein DMP: A0A0L9T9H4, A0A0L9TPL5, A0A0L9TR43, A0A0L9TZM6, A0A0L9U0P1, A0A0L9UET5, A0A0L9URV9, A0A0L9V0B9, A0A0L9V100, A0A0L9V1S3, A0A0L9VM03
Mixed, incl. ABA/WDS induced protein, and IRE1alpha activates chaperones: A0A0L9T9H4, A0A0L9TR43, A0A0L9TZM6, A0A0L9U0P1, A0A0L9V0B9
Mixed, incl. RPM1-interacting protein 4/NOI4, and Hs1pro-1 N-terminus: A0A0L9TFU7, A0A0L9TH46, A0A0L9TJ59, A0A0L9TM92, A0A0L9U2V6, A0A0L9U4Z5, A0A0L9ULA9, A0A0L9UWK7, A0A0L9VB69, A0A0L9VF33, A0A0L9VTB2
RPM1-interacting protein 4/NOI4, and Virus X resistance protein-like, coiled-coil domain: A0A0L9U2V6, A0A0L9U4Z5, A0A0L9ULA9, A0A0L9VB69, A0A0L9VF33, A0A0L9VTB2
Mixed, incl. PADRE domain, and Periplasmic binding protein: A0A0L9TM93, A0A0L9TPC2, A0A0L9TUF7, A0A0L9TZA6, A0A0L9U4I2, A0A0L9U923, A0A0L9ULE0, A0A0L9UNW0, A0A0L9V5N2, A0A0L9VEV0, A0A0L9VFX7, A0A0L9VKC8, A0A0L9VMX5
Mixed, incl. Periplasmic binding protein, and Molecular chaperone regulator BAG: A0A0L9TM93, A0A0L9TUF7, A0A0L9U4I2, A0A0L9VEV0, A0A0L9VFX7
Mixed, incl. PAN-like domain, and Glyco_18: A0A0L9T851, A0A0L9TGG9, A0A0L9TGQ7, A0A0L9TGU5, A0A0L9THP8, A0A0L9TJ43, A0A0L9TQT2, A0A0L9U0E2, A0A0L9U591, A0A0L9UGV8, A0A0L9URA1, A0A0L9V913, A0A0L9V9B9, A0A0L9VR17
PAN-like domain, and Protein kinase: A0A0L9T851, A0A0L9TGQ7, A0A0L9U0E2, A0A0L9UGV8, A0A0L9VR17
Mixed, incl. PAN-like domain, and Glyco_18: A0A0L9TGU5, A0A0L9THP8, A0A0L9TJ43, A0A0L9TQT2, A0A0L9U591, A0A0L9URA1
Mixed, incl. BAG-associated GRAM protein 1-like, and Protease binding: A0A0L9T565, A0A0L9T5U1, A0A0L9TIU1, A0A0L9TMM4, A0A0L9TMR0, A0A0L9TPM1, A0A0L9TT97, A0A0L9UE28, A0A0L9UEE1, A0A0L9UII0, A0A0L9V119, A0A0L9V1U4, A0A0L9V495, A0A0L9V822, A0A0L9VCF5, A0A0L9VHA7, A0A0L9VJD9, A0A0L9VPJ2, A0A0L9VPQ8, A0A0L9VSI6
U4/U6 x U5 tri-snRNP complex, and Sec63 domain: A0A0L9TAT7, A0A0L9TCK0, A0A0L9TJ49, A0A0L9TRB0, A0A0L9TT58, A0A0L9TVL9, A0A0L9U1A6, A0A0L9U659, A0A0L9UAQ7, A0A0L9UIS3, A0A0L9UMW8, A0A0L9UPE8, A0A0L9UU99, A0A0L9V2R6, A0A0L9V4L7, A0A0L9V856
Mixed, incl. Protease binding, and Type 1 protein exporter: A0A0L9T565, A0A0L9T5U1, A0A0L9TIU1, A0A0L9UE28, A0A0L9UEE1, A0A0L9UII0, A0A0L9V119, A0A0L9V1U4, A0A0L9V822, A0A0L9VCF5, A0A0L9VPJ2, A0A0L9VPQ8
Mixed, incl. Protease binding, and Type 1 protein exporter: A0A0L9TIU1, A0A0L9UII0, A0A0L9V119, A0A0L9VCF5, A0A0L9VPJ2, A0A0L9VPQ8
Mixed, incl. Spliceosomal tri-snRNP complex assembly, and Dim1 family: A0A0L9TRB0, A0A0L9TT58, A0A0L9U1A6, A0A0L9U659, A0A0L9UAQ7, A0A0L9UMW8, A0A0L9UPE8, A0A0L9UU99, A0A0L9V4L7, A0A0L9V856
Mixed, incl. BAG-associated GRAM protein 1-like, and Voltage-dependent channel domain superfamily: A0A0L9TMM4, A0A0L9TPM1, A0A0L9TT97, A0A0L9V495, A0A0L9VJD9
Mixed, incl. Germin, and Receptor serine/threonine kinase binding: A0A0L9T938, A0A0L9TCT3, A0A0L9TFR3, A0A0L9TMS0, A0A0L9TPK7, A0A0L9TQ40, A0A0L9TSC6, A0A0L9TUZ9, A0A0L9U093, A0A0L9U5T8, A0A0L9UN69, A0A0L9UPT3, A0A0L9UPT4, A0A0L9UQS9, A0A0L9VAI7, A0A0L9VD64, A0A0L9VIT0, A0A0L9VQQ3, A0A0L9VST9
